Pathway: Carbon fixation in photosynthetic organisms - Aquirufa antheringensis
KEGG pathway aanh00710
Organism: Aquirufa antheringensis (Prokaryotes > Bacteria > Bacteroidota > Aquirufa)
The steps and any description are KEGG's general ones. This genome's genes are matched to them by orthology.
Class: Metabolism > Energy metabolism

## Reductive pentose phosphate cycle (Calvin cycle) (module M00165, partly present)
1) CO2 + D-Ribulose 1,5-bisphosphate => 3-Phospho-D-glycerate. Reaction R00024. No gene is listed for this step.
2) 3-Phospho-D-glycerate => 3-Phospho-D-glyceroyl phosphate. ATP + 3-Phospho-D-glycerate <=> ADP + 3-Phospho-D-glyceroyl phosphate (R01512, EC 2.7.2.3). Catalysed by phosphoglycerate kinase: G9X63_00850.
3) 3-Phospho-D-glyceroyl phosphate => D-Glyceraldehyde 3-phosphate. D-Glyceraldehyde 3-phosphate + Orthophosphate + NAD+ <=> 3-Phospho-D-glyceroyl phosphate + NADH + H+ (R01061, EC 1.2.1.12). Catalysed by glyceraldehyde 3-phosphate dehydrogenase (phosphorylating): gap (G9X63_09470).
4) D-Glyceraldehyde 3-phosphate <=> Glycerone phosphate (R01015, EC 5.3.1.1). Catalysed by triosephosphate isomerase (TIM): G9X63_05740.
5) D-Glyceraldehyde 3-phosphate + Glycerone phosphate => D-Fructose 1,6-bisphosphate. D-Fructose 1,6-bisphosphate <=> Glycerone phosphate + D-Glyceraldehyde 3-phosphate (R01068, EC 4.1.2.13). Catalysed by fructose-bisphosphate aldolase, class II: fbaA (G9X63_06085).
6) D-Fructose 1,6-bisphosphate => D-Fructose 6-phosphate. Reaction R00762. No gene is listed for this step.
7) D-Fructose 6-phosphate + D-Glyceraldehyde 3-phosphate <=> D-Erythrose 4-phosphate + D-Xylulose 5-phosphate (R01067, EC 2.2.1.1). Catalysed by transketolase: G9X63_10405, G9X63_10410.
8) D-Erythrose 4-phosphate + Glycerone phosphate => Sedoheptulose 1,7-bisphosphate. Sedoheptulose 1,7-bisphosphate <=> Glycerone phosphate + D-Erythrose 4-phosphate (R01829, EC 4.1.2.13). Catalysed by fructose-bisphosphate aldolase, class II: fbaA.
9) From the product of step 7: D-Erythrose 4-phosphate + D-Fructose 6-phosphate => Sedoheptulose 7-phosphate + D-Glyceraldehyde 3-phosphate. Sedoheptulose 7-phosphate + D-Glyceraldehyde 3-phosphate <=> D-Erythrose 4-phosphate + D-Fructose 6-phosphate (R08575, EC 2.2.1.2). Catalysed by transaldolase: fsa (G9X63_08980).
10) From the product of step 8: Sedoheptulose 1,7-bisphosphate => Sedoheptulose 7-phosphate. Reaction R01845. No gene is listed for this step.
11) Sedoheptulose 7-phosphate + D-Glyceraldehyde 3-phosphate <=> D-Ribose 5-phosphate + D-Xylulose 5-phosphate (R01641, EC 2.2.1.1). Catalysed by transketolase: G9X63_10405, G9X63_10410.
12) D-Ribose 5-phosphate <=> D-Ribulose 5-phosphate (R01056, EC 5.3.1.6). Catalysed by ribose 5-phosphate isomerase B: rpiB (G9X63_00395).
13) From the product of step 11: D-Xylulose 5-phosphate => D-Ribulose 5-phosphate. D-Ribulose 5-phosphate <=> D-Xylulose 5-phosphate (R01529, EC 5.1.3.1). Catalysed by ribulose-phosphate 3-epimerase: G9X63_10200.
14) D-Ribulose 5-phosphate => D-Ribulose 1,5-bisphosphate. Reaction R01523. No gene is listed for this step.

## Further reactions
- Oxaloacetate => (S)-Malate. (S)-Malate + NAD+ <=> Oxaloacetate + NADH + H+ (R00342, EC 1.1.1.37). Catalysed by malate dehydrogenase: mdh (G9X63_10960).
- (S)-Malate <=> Pyruvate + CO2. (S)-Malate + NADP+ <=> Pyruvate + CO2 + NADPH + H+ (R00216, EC 1.1.1.40). Catalysed by malate dehydrogenase (oxaloacetate-decarboxylating)(NADP+): G9X63_00515.
